Organism: Mus musculus (translated from human by orthology)

Regulation collected from pathway and interaction resources:
- Hspb8 (Heat shock protein beta-8) acts on [this gene product] [HINT, HPRD, HuRI, IntAct, Lit-BM-17, PhosphoPoint, SPIKE; PMID 14594798, 16189514, 25416956, 32296183]
- Smarca4 (SWI/SNF-related matrix-associated actin-dependent regulator of chromatin subfamily A member 4) regulates transcription of [this gene product] [PAZAR; PMID 19505939]
- Binding partners, no direction known: Cep76 [HuRI, IntAct; PMID 25416956, 32296183]; Flna [HINT, IntAct; PMID 33961781, 25416956, 32296183]; Plekhf2 [HuRI, IntAct; PMID 25416956, 32296183]

Target: Hspb7
Identifier: P35385
Protein name: Heat shock protein beta-7